Pathway: Purine metabolism - Cronobacter malonaticus LMG 23826
KEGG pathway cmj00230
Organism: Cronobacter malonaticus LMG 23826 (Prokaryotes > Bacteria > Enterobacteria > Cronobacter)
Derived from the reference map by orthology, which does not show that the pathway is active here.
Class: Metabolism > Nucleotide metabolism

[De novo purine biosynthesis, PRPP + glutamine => IMP (module M00048, complete in this genome)]
1. 5-Phospho-alpha-D-ribose 1-diphosphate + L-Glutamine => 5-Phosphoribosylamine. 5-Phosphoribosylamine + Diphosphate + L-Glutamate <=> L-Glutamine + 5-Phospho-alpha-D-ribose 1-diphosphate + H2O (R01072, EC 2.4.2.14). Catalysed by amidophosphoribosyltransferase: AFK66_005925.
2. 5-Phosphoribosylamine => 5'-Phosphoribosylglycinamide. ATP + 5-Phosphoribosylamine + Glycine <=> ADP + Orthophosphate + 5'-Phosphoribosylglycinamide (R04144, EC 6.3.4.13). Catalysed by phosphoribosylamine---glycine ligase: AFK66_018345.
3. 5'-Phosphoribosylglycinamide => 5'-Phosphoribosyl-N-formylglycinamide. 10-Formyltetrahydrofolate + 5'-Phosphoribosylglycinamide <=> Tetrahydrofolate + 5'-Phosphoribosyl-N-formylglycinamide (R04325, EC 2.1.2.2). Catalysed by phosphoribosylglycinamide formyltransferase 1: purN (AFK66_004745). Alternatively: Formate + ATP + 5'-Phosphoribosylglycinamide <=> ADP + Orthophosphate + 5'-Phosphoribosyl-N-formylglycinamide (R06974, EC 6.3.1.21). Catalysed by phosphoribosylglycinamide formyltransferase 2: AFK66_007700.
4. 5'-Phosphoribosyl-N-formylglycinamide => 2-(Formamido)-N1-(5'-phosphoribosyl)acetamidine. ATP + 5'-Phosphoribosyl-N-formylglycinamide + L-Glutamine + H2O <=> ADP + Orthophosphate + 2-(Formamido)-N1-(5'-phosphoribosyl)acetamidine + L-Glutamate (R04463, EC 6.3.5.3). Catalysed by phosphoribosylformylglycinamidine synthase: AFK66_004485.
5. 2-(Formamido)-N1-(5'-phosphoribosyl)acetamidine => Aminoimidazole ribotide. ATP + 2-(Formamido)-N1-(5'-phosphoribosyl)acetamidine <=> ADP + Orthophosphate + Aminoimidazole ribotide (R04208, EC 6.3.3.1). Catalysed by phosphoribosylformylglycinamidine cyclo-ligase: AFK66_004750.
6. Aminoimidazole ribotide => 5-Carboxyamino-1-(5-phospho-D-ribosyl)imidazole. ATP + Aminoimidazole ribotide + HCO3- <=> ADP + Orthophosphate + 5-Carboxyamino-1-(5-phospho-D-ribosyl)imidazole (R07404, EC 6.3.4.18). Catalysed by 5-(carboxyamino)imidazole ribonucleotide synthase: AFK66_014255.
7. 5-Carboxyamino-1-(5-phospho-D-ribosyl)imidazole <=> 1-(5-Phospho-D-ribosyl)-5-amino-4-imidazolecarboxylate (R07405, EC 5.4.99.18). Catalysed by 5-(carboxyamino)imidazole ribonucleotide mutase: purE (AFK66_014250).
8. 1-(5-Phospho-D-ribosyl)-5-amino-4-imidazolecarboxylate <=> 1-(5'-Phosphoribosyl)-5-amino-4-(N-succinocarboxamide)-imidazole. ATP + 1-(5-Phospho-D-ribosyl)-5-amino-4-imidazolecarboxylate + L-Aspartate <=> ADP + Orthophosphate + 1-(5'-Phosphoribosyl)-5-amino-4-(N-succinocarboxamide)-imidazole (R04591, EC 6.3.2.6). Catalysed by phosphoribosylaminoimidazole-succinocarboxamide synthase: AFK66_004805.
9. 1-(5'-Phosphoribosyl)-5-amino-4-(N-succinocarboxamide)-imidazole <=> 1-(5'-Phosphoribosyl)-5-amino-4-imidazolecarboxamide. 1-(5'-Phosphoribosyl)-5-amino-4-(N-succinocarboxamide)-imidazole <=> Fumarate + 1-(5'-Phosphoribosyl)-5-amino-4-imidazolecarboxamide (R04559, EC 4.3.2.2). Catalysed by adenylosuccinate lyase: AFK66_011825.
10. 1-(5'-Phosphoribosyl)-5-amino-4-imidazolecarboxamide => 1-(5'-Phosphoribosyl)-5-formamido-4-imidazolecarboxamide. 10-Formyltetrahydrofolate + 1-(5'-Phosphoribosyl)-5-amino-4-imidazolecarboxamide <=> Tetrahydrofolate + 1-(5'-Phosphoribosyl)-5-formamido-4-imidazolecarboxamide (R04560, EC 2.1.2.3). Catalysed by phosphoribosylaminoimidazolecarboxamide formyltransferase / IMP cyclohydrolase: purH (AFK66_018340).
11. 1-(5'-Phosphoribosyl)-5-formamido-4-imidazolecarboxamide <=> IMP. IMP + H2O <=> 1-(5'-Phosphoribosyl)-5-formamido-4-imidazolecarboxamide (R01127, EC 3.5.4.10). Catalysed by phosphoribosylaminoimidazolecarboxamide formyltransferase / IMP cyclohydrolase: purH.

[Adenine ribonucleotide degradation, AMP => Urate (module M00958, complete in this genome)]
1. AMP => IMP. Reaction R00181. No gene is listed for this step.
2. IMP => Inosine. IMP + H2O <=> Inosine + Orthophosphate (R01126, EC 3.1.3.5, 3.1.3.-). Catalysed by 5'-nucleotidase: AFK66_013770; 5'/3'-nucleotidase: surE (AFK66_003860); 5'-nucleotidase / UDP-sugar diphosphatase: ushA (AFK66_014345); GMP/IMP 5'-nucleotidase: AFK66_001405.
3. From the substrate of step 1: AMP => Adenosine. AMP + H2O <=> Adenosine + Orthophosphate (R00183, EC 3.1.3.5). Catalysed by 5'-nucleotidase: AFK66_013770; 5'/3'-nucleotidase: surE; 5'-nucleotidase / UDP-sugar diphosphatase: ushA.
4. Adenosine => Inosine. Adenosine + H2O <=> Inosine + Ammonia (R01560, EC 3.5.4.4). Catalysed by adenosine deaminase: AFK66_010400; purine-nucleoside/S-methyl-5'-thioadenosine phosphorylase / adenosine deaminase: AFK66_004285.
5. Inosine <=> Hypoxanthine. Inosine + Orthophosphate <=> Hypoxanthine + alpha-D-Ribose 1-phosphate (R01863, EC 2.4.2.1). Catalysed by purine-nucleoside phosphorylase: deoD (AFK66_016695); purine-nucleoside/S-methyl-5'-thioadenosine phosphorylase / adenosine deaminase: AFK66_004285; purine/pyrimidine-nucleoside phosphorylase: AFK66_014895.
6. Hypoxanthine => Xanthine. Hypoxanthine + NAD+ + H2O <=> Xanthine + NADH + H+ (R01768, EC 1.17.1.4). Catalysed by xanthine dehydrogenase YagR molybdenum-binding subunit: AFK66_000605; xanthine dehydrogenase YagS FAD-binding subunit: AFK66_000600; xanthine dehydrogenase YagT iron-sulfur-binding subunit: AFK66_000595.
7. Xanthine => Urate. Xanthine + NAD+ + H2O <=> Urate + NADH + H+ (R02103, EC 1.17.1.4). Catalysed by xanthine dehydrogenase YagR molybdenum-binding subunit: AFK66_000605; xanthine dehydrogenase YagS FAD-binding subunit: AFK66_000600; xanthine dehydrogenase YagT iron-sulfur-binding subunit: AFK66_000595.

[Guanine ribonucleotide biosynthesis, IMP => GDP,GTP (module M00050, complete in this genome)]
1. IMP => Xanthosine 5'-phosphate. IMP + NAD+ + H2O <=> Xanthosine 5'-phosphate + NADH + H+ (R01130, EC 1.1.1.205). Catalysed by IMP dehydrogenase: AFK66_004710.
2. Xanthosine 5'-phosphate => GMP. ATP + Xanthosine 5'-phosphate + Ammonia <=> AMP + Diphosphate + GMP (R01230, EC 6.3.5.2). Catalysed by GMP synthase (glutamine-hydrolysing): guaA (AFK66_004715). Alternatively: ATP + Xanthosine 5'-phosphate + L-Glutamine + H2O <=> AMP + Diphosphate + GMP + L-Glutamate (R01231, EC 6.3.5.2). Catalysed by GMP synthase (glutamine-hydrolysing): guaA.
3. GMP <=> GDP. ATP + GMP <=> ADP + GDP (R00332, EC 2.7.4.8). Catalysed by guanylate kinase: gmk (AFK66_000315).
4. GDP <=> GTP. ATP + GDP <=> ADP + GTP (R00330, EC 2.7.4.6). Catalysed by nucleoside-diphosphate kinase: AFK66_004650.

[Adenine ribonucleotide biosynthesis, IMP => ADP,ATP (module M00049, complete in this genome)]
1. IMP => N6-(1,2-Dicarboxyethyl)-AMP. GTP + IMP + L-Aspartate <=> GDP + Orthophosphate + N6-(1,2-Dicarboxyethyl)-AMP (R01135, EC 6.3.4.4). Catalysed by adenylosuccinate synthase: AFK66_002490.
2. N6-(1,2-Dicarboxyethyl)-AMP => AMP. N6-(1,2-Dicarboxyethyl)-AMP <=> Fumarate + AMP (R01083, EC 4.3.2.2). Catalysed by adenylosuccinate lyase: AFK66_011825.
3. AMP <=> ADP. ATP + AMP <=> 2 ADP (R00127, EC 2.7.4.3). Catalysed by adenylate kinase: adk (AFK66_014380).
4. ADP <=> ATP. ATP + NDP <=> ADP + Nucleoside triphosphate (R00331, EC 2.7.4.6). Catalysed by nucleoside-diphosphate kinase: AFK66_004650.

[Deoxyribonucleotide biosynthesis, ADP/GDP/CDP/UDP => dATP/dGTP/dCTP/dUTP (module M00053, complete in this genome)]
1. ADP => dADP. dADP + Thioredoxin disulfide + H2O <=> Thioredoxin + ADP (R02017, EC 1.17.4.1). Catalysed by ribonucleoside-diphosphate reductase alpha chain: AFK66_004070, AFK66_006225; ribonucleoside-diphosphate reductase beta chain: AFK66_004065, AFK66_006220.
2. dADP <=> dATP. ATP + dADP <=> ADP + dATP (R01137, EC 2.7.4.6). Catalysed by nucleoside-diphosphate kinase: AFK66_004650.
3. New starting compound: GDP => dGDP. dGDP + Thioredoxin disulfide + H2O <=> GDP + Thioredoxin (R02019, EC 1.17.4.1). Catalysed by ribonucleoside-diphosphate reductase alpha chain: AFK66_004070, AFK66_006225; ribonucleoside-diphosphate reductase beta chain: AFK66_004065, AFK66_006220.
4. dGDP <=> dGTP. ATP + dGDP <=> ADP + dGTP (R01857, EC 2.7.4.6). Catalysed by nucleoside-diphosphate kinase: AFK66_004650.
5. New starting compound: CDP => dCDP. dCDP + Thioredoxin disulfide + H2O <=> Thioredoxin + CDP (R02024, EC 1.17.4.1). Catalysed by ribonucleoside-diphosphate reductase alpha chain: AFK66_004070, AFK66_006225; ribonucleoside-diphosphate reductase beta chain: AFK66_004065, AFK66_006220.
6. dCDP => dCTP. ATP + dCDP <=> ADP + dCTP (R02326, EC 2.7.4.6). Catalysed by nucleoside-diphosphate kinase: AFK66_004650.
7. New starting compound: UDP => dUDP. dUDP + Thioredoxin disulfide + H2O <=> Thioredoxin + UDP (R02018, EC 1.17.4.1). Catalysed by ribonucleoside-diphosphate reductase alpha chain: AFK66_004070, AFK66_006225; ribonucleoside-diphosphate reductase beta chain: AFK66_004065, AFK66_006220.
8. dUDP => dUTP. ATP + dUDP <=> ADP + dUTP (R02331, EC 2.7.4.6). Catalysed by nucleoside-diphosphate kinase: AFK66_004650.

[Guanine ribonucleotide degradation, GMP => Urate (module M00959, complete in this genome)]
1. GMP => Guanosine. GMP + H2O <=> Guanosine + Orthophosphate (R01227, EC 3.1.3.5, 3.1.3.-). Catalysed by 5'-nucleotidase: AFK66_013770; 5'/3'-nucleotidase: surE; 5'-nucleotidase / UDP-sugar diphosphatase: ushA; GMP/IMP 5'-nucleotidase: AFK66_001405.
2. Guanosine <=> Guanine. Guanosine + Orthophosphate <=> Guanine + alpha-D-Ribose 1-phosphate (R02147, EC 2.4.2.1). Catalysed by purine-nucleoside phosphorylase: deoD; purine-nucleoside/S-methyl-5'-thioadenosine phosphorylase / adenosine deaminase: AFK66_004285; purine/pyrimidine-nucleoside phosphorylase: AFK66_014895.
3. Guanine => Xanthine. Guanine + H2O <=> Xanthine + Ammonia (R01676, EC 3.5.4.3). Catalysed by guanine deaminase: AFK66_020070.
4. Xanthine => Urate. Reaction R02103 (AFK66_000605, AFK66_000600, AFK66_000595), as in step 7 of module M00958.

[Further reactions]
  5-Hydroxyisourate => 5-Hydroxy-2-oxo-4-ureido-2,5-dihydro-1H-imidazole-5-carboxylate. 5-Hydroxyisourate + H2O <=> 5-Hydroxy-2-oxo-4-ureido-2,5-dihydro-1H-imidazole-5-carboxylate (R06601, EC 3.5.2.17). Catalysed by 5-hydroxyisourate hydrolase: AFK66_000550.
  D-Ribose 5-phosphate => 5-Phospho-alpha-D-ribose 1-diphosphate. ATP + D-Ribose 5-phosphate <=> AMP + 5-Phospho-alpha-D-ribose 1-diphosphate (R01049, EC 2.7.6.1). Catalysed by ribose-phosphate pyrophosphokinase: AFK66_001585, AFK66_008140.
  1-(5'-Phosphoribosyl)-5-amino-4-imidazolecarboxamide <=> 5-Amino-4-imidazolecarboxyamide. 1-(5'-Phosphoribosyl)-5-amino-4-imidazolecarboxamide + Diphosphate <=> 5-Amino-4-imidazolecarboxyamide + 5-Phospho-alpha-D-ribose 1-diphosphate (R04378, EC 2.4.2.7). Catalysed by adenine phosphoribosyltransferase: AFK66_014430.
  AMP => Adenine. AMP + H2O <=> Adenine + D-Ribose 5-phosphate (R00182, EC 3.2.2.4). Catalysed by AMP nucleosidase: AFK66_007120; pyrimidine/purine-5'-nucleotide nucleosidase: AFK66_003700.
  Hypoxanthine => IMP. IMP + Diphosphate <=> Hypoxanthine + 5-Phospho-alpha-D-ribose 1-diphosphate (R01132, EC 2.4.2.8). Catalysed by hypoxanthine phosphoribosyltransferase: AFK66_015890.
  Adenine <=> Deoxyadenosine. Deoxyadenosine + Orthophosphate <=> Adenine + 2-Deoxy-D-ribose 1-phosphate (R02557, EC 2.4.2.1). Catalysed by purine-nucleoside phosphorylase: deoD.
  dAMP <=> dADP. ATP + dAMP <=> ADP + dADP (R01547, EC 2.7.4.3). Catalysed by adenylate kinase: adk.
  dAMP <=> Deoxyadenosine. dAMP + H2O <=> Deoxyadenosine + Orthophosphate (R02088, EC 3.1.3.5, 3.1.3.89). Catalysed by 5'-nucleotidase: AFK66_013770; 5'/3'-nucleotidase: surE; 5'-deoxynucleotidase: AFK66_006040; 5'-nucleotidase / UDP-sugar diphosphatase: ushA.
  Deoxyadenosine => Deoxyinosine. Deoxyadenosine + H2O <=> Deoxyinosine + Ammonia (R02556, EC 3.5.4.4). Catalysed by adenosine deaminase: AFK66_010400.
  Deoxyinosine <=> Hypoxanthine. Deoxyinosine + Orthophosphate <=> Hypoxanthine + 2-Deoxy-D-ribose 1-phosphate (R02748, EC 2.4.2.1). Catalysed by purine-nucleoside phosphorylase: deoD.
  AMP <=> Adenine. AMP + Diphosphate <=> Adenine + 5-Phospho-alpha-D-ribose 1-diphosphate (R00190, EC 2.4.2.7). Catalysed by adenine phosphoribosyltransferase: AFK66_014430.
  Inosine <=> IMP. ATP + Inosine <=> ADP + IMP (R01131, EC 2.7.1.73). Catalysed by inosine kinase: AFK66_014355.
  Adenosine <=> Adenine. Adenosine + Orthophosphate <=> Adenine + alpha-D-Ribose 1-phosphate (R01561, EC 2.4.2.1). Catalysed by purine-nucleoside phosphorylase: deoD; purine-nucleoside/S-methyl-5'-thioadenosine phosphorylase / adenosine deaminase: AFK66_004285; purine/pyrimidine-nucleoside phosphorylase: AFK66_014895.
  Xanthine => Xanthosine 5'-phosphate. Xanthosine 5'-phosphate + Diphosphate <=> Xanthine + 5-Phospho-alpha-D-ribose 1-diphosphate (R02142, EC 2.4.2.22, 2.4.2.8). Catalysed by hypoxanthine phosphoribosyltransferase: AFK66_015890; xanthine phosphoribosyltransferase: AFK66_015445.
  Xanthosine 5'-phosphate => Xanthosine. Xanthosine 5'-phosphate + H2O <=> Xanthosine + Orthophosphate (R02719, EC 3.1.3.5). Catalysed by 5'-nucleotidase: AFK66_013770; 5'/3'-nucleotidase: surE; 5'-nucleotidase / UDP-sugar diphosphatase: ushA.
  Xanthosine <=> Xanthine. Xanthosine + Orthophosphate <=> Xanthine + alpha-D-Ribose 1-phosphate (R02297, EC 2.4.2.1). Catalysed by purine-nucleoside phosphorylase: deoD; purine/pyrimidine-nucleoside phosphorylase: AFK66_014895.
  Carbamoyl phosphate => HCO3- + Ammonia. ATP + Ammonia + HCO3- <=> ADP + Carbamoyl phosphate + H2O (R00150, EC 2.7.2.2). Catalysed by carbamate kinase: AFK66_017195.
  P1,P4-Bis(5'-adenosyl)tetraphosphate => ADP. P1,P4-Bis(5'-adenosyl)tetraphosphate + H2O <=> 2 ADP (R00125, EC 3.6.1.41). Catalysed by bis(5'-nucleosyl)-tetraphosphatase (symmetrical): apaH (AFK66_016325).
  ATP => AMP. ATP + H2O <=> AMP + Diphosphate (R00087, EC 3.6.1.9). Catalysed by nucleoside triphosphate diphosphatase: mazG (AFK66_003745).
  ATP => 3',5'-Cyclic AMP. ATP <=> 3',5'-Cyclic AMP + Diphosphate (R00089, EC 4.6.1.1). Catalysed by adenylate cyclase, class 1: cyaA (AFK66_018745).
  3',5'-Cyclic AMP => AMP. 3',5'-Cyclic AMP + H2O <=> AMP (R00191, EC 3.1.4.53). Catalysed by 3',5'-cyclic-AMP phosphodiesterase: AFK66_003095, AFK66_023475.
  ATP => dATP. ATP + Formate <=> dATP + CO2 + H2O (R11634, EC 1.1.98.6). Catalysed by ribonucleoside-triphosphate reductase (formate): AFK66_002845.
  GMP => IMP. IMP + Ammonia + NADP+ <=> GMP + NADPH + H+ (R01134, EC 1.7.1.7). Catalysed by GMP reductase: AFK66_016065.
  GMP <=> Guanosine. ATP + Guanosine <=> ADP + GMP (R01228, EC 2.7.1.73). Catalysed by inosine kinase: AFK66_014355.
  Guanine => GMP. GMP + Diphosphate <=> Guanine + 5-Phospho-alpha-D-ribose 1-diphosphate (R01229, EC 2.4.2.22, 2.4.2.8). Catalysed by hypoxanthine phosphoribosyltransferase: AFK66_015890; xanthine phosphoribosyltransferase: AFK66_015445.
  dGTP => dGMP. dGTP + H2O <=> dGMP + Diphosphate (R01855, EC 3.6.1.-). Catalysed by XTP/dITP diphosphohydrolase: AFK66_003145.
  dGMP <=> Deoxyguanosine. dGMP + H2O <=> Deoxyguanosine + Orthophosphate (R01968, EC 3.1.3.5, 3.1.3.89). Catalysed by 5'-nucleotidase: AFK66_013770; 5'/3'-nucleotidase: surE; 5'-deoxynucleotidase: AFK66_006040; 5'-nucleotidase / UDP-sugar diphosphatase: ushA.
  dGMP <=> dGDP. ATP + dGMP <=> ADP + dGDP (R02090, EC 2.7.4.8). Catalysed by guanylate kinase: gmk.
  N6-Succino-2-amino-2'-deoxyadenylate => dZMP. N6-Succino-2-amino-2'-deoxyadenylate <=> dZMP + Fumarate (R12851, EC 4.3.2.2). Catalysed by adenylosuccinate lyase: AFK66_011825.
  dZMP => dZDP. dZMP + ATP <=> dZDP + ADP (R12852, EC 2.7.4.8). Catalysed by guanylate kinase: gmk.
  dZDP => dZTP. dZDP + ATP <=> dZTP + ADP (R12853, EC 2.7.4.6). Catalysed by nucleoside-diphosphate kinase: AFK66_004650.
  Deoxyguanosine <=> Guanine. Deoxyguanosine + Orthophosphate <=> Guanine + 2-Deoxy-D-ribose 1-phosphate (R01969, EC 2.4.2.1). Catalysed by purine-nucleoside phosphorylase: deoD.
  dGTP => Deoxyguanosine. dGTP + H2O <=> Deoxyguanosine + Triphosphate (R01856, EC 3.1.5.1). Catalysed by dGTPase: dgt (AFK66_015760).
  GTP => GMP. GTP + H2O <=> GMP + Diphosphate (R00426, EC 3.6.1.9). Catalysed by nucleoside triphosphate diphosphatase: mazG.
  GTP => Guanosine 3'-diphosphate 5'-triphosphate. ATP + GTP <=> AMP + Guanosine 3'-diphosphate 5'-triphosphate (R00429, EC 2.7.6.5). Catalysed by GTP pyrophosphokinase: relA (AFK66_003740); GTP diphosphokinase / guanosine-3',5'-bis(diphosphate) 3'-diphosphatase: AFK66_000305.
  Guanosine 3'-diphosphate 5'-triphosphate <=> Guanosine 3',5'-bis(diphosphate). Guanosine 3'-diphosphate 5'-triphosphate + H2O <=> Guanosine 3',5'-bis(diphosphate) + Orthophosphate (R03409, EC 3.6.1.11, 3.6.1.40). Catalysed by exopolyphosphatase / guanosine-5'-triphosphate,3'-diphosphate pyrophosphatase: AFK66_004735, AFK66_018870.
  Guanosine 3',5'-bis(diphosphate) <=> GDP. Guanosine 3',5'-bis(diphosphate) + H2O <=> GDP + Diphosphate (R00336, EC 3.1.7.2). Catalysed by GTP diphosphokinase / guanosine-3',5'-bis(diphosphate) 3'-diphosphatase: AFK66_000305.
  GTP => 3',5'-Cyclic GMP. GTP <=> 3',5'-Cyclic GMP + Diphosphate (R00434, EC 4.6.1.1). Catalysed by adenylate cyclase, class 1: cyaA.
  GTP => dGTP. GTP + Formate <=> dGTP + CO2 + H2O (R11633, EC 1.1.98.6). Catalysed by ribonucleoside-triphosphate reductase (formate): AFK66_002845.
  ITP => IDP. ITP + H2O <=> IDP + Orthophosphate (R00719, EC 3.6.1.73). Catalysed by inosine/xanthosine triphosphatase: yjjX (AFK66_016580).
  IDP <=> ITP. ATP + IDP <=> ADP + ITP (R00722, EC 2.7.4.6). Catalysed by nucleoside-diphosphate kinase: AFK66_004650.
  ITP => IMP. ITP + H2O <=> IMP + Diphosphate (R00720, EC 3.6.1.66). Catalysed by XTP/dITP diphosphohydrolase: AFK66_003145; nucleoside triphosphate diphosphatase: mazG.
  ADP-ribose => D-Ribose 5-phosphate. ADP-ribose + H2O <=> AMP + D-Ribose 5-phosphate (R01054, EC 3.6.1.13, 3.6.1.-). Catalysed by ADP-ribose diphosphatase: nudF (AFK66_003085); ADP compounds hydrolase: nudE (AFK66_001415).
  alpha-D-Ribose 1-phosphate <=> D-Ribose 5-phosphate (R01057, EC 5.4.2.2, 5.4.2.7). Catalysed by phosphoglucomutase: AFK66_013695; phosphopentomutase: AFK66_016700.
  XTP => Xanthosine 5'-phosphate. XTP + H2O <=> Xanthosine 5'-phosphate + Diphosphate (R02720, EC 3.6.1.66). Catalysed by XTP/dITP diphosphohydrolase: AFK66_003145.
  dIDP <=> dITP. ATP + dIDP <=> ADP + dITP (R03530, EC 2.7.4.6). Catalysed by nucleoside-diphosphate kinase: AFK66_004650.
  dITP => 2'-Deoxyinosine 5'-phosphate. dITP + H2O <=> 2'-Deoxyinosine 5'-phosphate + Diphosphate (R03531, EC 3.6.1.66). Catalysed by XTP/dITP diphosphohydrolase: AFK66_003145.
  2',3'-Cyclic AMP => 3'-AMP. 2',3'-Cyclic AMP + H2O <=> 3'-AMP (R03537, EC 3.1.4.16). Catalysed by 2',3'-cyclic-nucleotide 2'-phosphodiesterase / 3'-nucleotidase: cpdB (AFK66_002630).
  3'-AMP => Adenosine. 3'-AMP + H2O <=> Adenosine + Orthophosphate (R01562, EC 3.1.3.6). Catalysed by 2',3'-cyclic-nucleotide 2'-phosphodiesterase / 3'-nucleotidase: cpdB; 5'/3'-nucleotidase: surE.
  2',3'-Cyclic GMP => Guanosine 3'-phosphate. 2',3'-Cyclic GMP + H2O <=> Guanosine 3'-phosphate (R05135, EC 3.1.4.16). Catalysed by 2',3'-cyclic-nucleotide 2'-phosphodiesterase / 3'-nucleotidase: cpdB.
  Guanosine 3'-phosphate => Guanosine. Guanosine 3'-phosphate + H2O <=> Guanosine + Orthophosphate (R02148, EC 3.1.3.6). Catalysed by 2',3'-cyclic-nucleotide 2'-phosphodiesterase / 3'-nucleotidase: cpdB; 5'/3'-nucleotidase: surE.
  Sulfate => Adenylyl sulfate. ATP + Sulfate <=> Diphosphate + Adenylyl sulfate (R00529, EC 2.7.7.4). Catalysed by sulfate adenylyltransferase subunit 1: cysN (AFK66_003825); sulfate adenylyltransferase subunit 2: AFK66_003820.
  Adenylyl sulfate => 3'-Phosphoadenylyl sulfate. ATP + Adenylyl sulfate <=> ADP + 3'-Phosphoadenylyl sulfate (R00509, EC 2.7.1.25). Catalysed by adenylylsulfate kinase: AFK66_003830.

[Modules complete in this genome]
  De novo purine biosynthesis, PRPP + glutamine => IMP (M00048)
  Adenine ribonucleotide biosynthesis, IMP => ADP,ATP (M00049)
  Guanine ribonucleotide biosynthesis, IMP => GDP,GTP (M00050)
  Deoxyribonucleotide biosynthesis, ADP/GDP/CDP/UDP => dATP/dGTP/dCTP/dUTP (M00053)
  PRPP biosynthesis, ribose-5P => PRPP (M00005)
  Guanine ribonucleotide degradation, GMP => Urate (M00959)
  Adenine ribonucleotide degradation, AMP => Urate (M00958)
